Fatty acid biosynthesis - Physcomitrium patens (spreading earthmoss)
KEGG pathway ppp00061
Organism: Physcomitrium patens (spreading earthmoss) (Eukaryotes > Plants > other Land plants > Mosses)
Projected from a reference pathway through KEGG orthologs, so not all of it need apply to this organism.
Class: Metabolism > Lipid metabolism

Fatty acid biosynthesis, elongation (module M00083, complete in this genome):
(1) Acetyl-[acyl-carrier protein] + Malonyl-[acyl-carrier protein] => Acetoacetyl-[acp]. Acetyl-[acyl-carrier protein] + Malonyl-[acyl-carrier protein] <=> Acetoacetyl-[acp] + CO2 + Acyl-carrier protein (R04355, EC 2.3.1.179). Catalysed by 3-oxoacyl-[acyl-carrier-protein] synthase II: 112277887, 112281478, 112281716, 112289566, 112290212, 112289977, 112290697, 112290879.
(2) Acetoacetyl-[acp] <=> (3R)-3-Hydroxybutanoyl-[acyl-carrier protein]. (3R)-3-Hydroxybutanoyl-[acyl-carrier protein] + NADP+ <=> Acetoacetyl-[acp] + NADPH + H+ (R04533, EC 1.1.1.100). Catalysed by 3-oxoacyl-[acyl-carrier protein] reductase: 112272853, 112295544.
(3) (3R)-3-Hydroxybutanoyl-[acyl-carrier protein] <=> But-2-enoyl-[acyl-carrier protein]. (3R)-3-Hydroxybutanoyl-[acyl-carrier protein] <=> But-2-enoyl-[acyl-carrier protein] + H2O (R04428, EC 4.2.1.59). Catalysed by 3-hydroxyacyl-[acyl-carrier-protein] dehydratase: 112276234, 112276754, 112291006.
(4) But-2-enoyl-[acyl-carrier protein] <=> Butyryl-[acp]. Butyryl-[acp] + NAD+ <=> But-2-enoyl-[acyl-carrier protein] + NADH + H+ (R04429, EC 1.3.1.9). Catalysed by enoyl-[acyl-carrier protein] reductase I: 112287039, 112292915. Alternatively: Butyryl-[acp] + NADP+ <=> But-2-enoyl-[acyl-carrier protein] + NADPH + H+ (R04430, EC 1.3.1.10, 1.3.1.-). Catalysed by enoyl-[acyl-carrier protein] reductase I: 112287039, 112292915; mitochondrial enoyl-[acyl-carrier protein] reductase / trans-2-enoyl-CoA reductase: 112287087, 112274334.
(5) Butyryl-[acp] + Malonyl-[acyl-carrier protein] => 3-Oxohexanoyl-[acp]. Butyryl-[acp] + Malonyl-[acyl-carrier protein] <=> 3-Oxohexanoyl-[acp] + CO2 + Acyl-carrier protein (R04952, EC 2.3.1.179). Catalysed by 3-oxoacyl-[acyl-carrier-protein] synthase II: 112277887, 112281478, 112281716, 112289566, 112290212, 112289977, 112290697, 112290879.
(6) 3-Oxohexanoyl-[acp] <=> (3R)-3-Hydroxyhexanoyl-[acyl-carrier protein]. (3R)-3-Hydroxyhexanoyl-[acyl-carrier protein] + NADP+ <=> 3-Oxohexanoyl-[acp] + NADPH + H+ (R04953, EC 1.1.1.100). Catalysed by 3-oxoacyl-[acyl-carrier protein] reductase: 112272853, 112295544.
(7) (3R)-3-Hydroxyhexanoyl-[acyl-carrier protein] <=> trans-Hex-2-enoyl-[acp]. (3R)-3-Hydroxyhexanoyl-[acyl-carrier protein] <=> trans-Hex-2-enoyl-[acp] + H2O (R04954, EC 4.2.1.59). Catalysed by 3-hydroxyacyl-[acyl-carrier-protein] dehydratase: 112276234, 112276754, 112291006.
(8) trans-Hex-2-enoyl-[acp] <=> Hexanoyl-[acp]. Hexanoyl-[acp] + NAD+ <=> trans-Hex-2-enoyl-[acp] + NADH + H+ (R04955, EC 1.3.1.9). Catalysed by enoyl-[acyl-carrier protein] reductase I: 112287039, 112292915. Alternatively: Hexanoyl-[acp] + NADP+ <=> trans-Hex-2-enoyl-[acp] + NADPH + H+ (R04956, EC 1.3.1.10, 1.3.1.-). Catalysed by enoyl-[acyl-carrier protein] reductase I: 112287039, 112292915; mitochondrial enoyl-[acyl-carrier protein] reductase / trans-2-enoyl-CoA reductase: 112287087, 112274334.
(9) Hexanoyl-[acp] + Malonyl-[acyl-carrier protein] => 3-Oxooctanoyl-[acp]. Hexanoyl-[acp] + Malonyl-[acyl-carrier protein] <=> 3-Oxooctanoyl-[acp] + CO2 + Acyl-carrier protein (R04957, EC 2.3.1.179). Catalysed by 3-oxoacyl-[acyl-carrier-protein] synthase II: 112277887, 112281478, 112281716, 112289566, 112290212, 112289977, 112290697, 112290879.
(10) 3-Oxooctanoyl-[acp] <=> (3R)-3-Hydroxyoctanoyl-[acyl-carrier protein]. (3R)-3-Hydroxyoctanoyl-[acyl-carrier protein] + NADP+ <=> 3-Oxooctanoyl-[acp] + NADPH + H+ (R04536, EC 1.1.1.100). Catalysed by 3-oxoacyl-[acyl-carrier protein] reductase: 112272853, 112295544.
(11) (3R)-3-Hydroxyoctanoyl-[acyl-carrier protein] <=> trans-Oct-2-enoyl-[acp]. (3R)-3-Hydroxyoctanoyl-[acyl-carrier protein] <=> trans-Oct-2-enoyl-[acp] + H2O (R04537, EC 4.2.1.59). Catalysed by 3-hydroxyacyl-[acyl-carrier-protein] dehydratase: 112276234, 112276754, 112291006.
(12) trans-Oct-2-enoyl-[acp] <=> Octanoyl-[acp]. Octanoyl-[acp] + NAD+ <=> trans-Oct-2-enoyl-[acp] + NADH + H+ (R04958, EC 1.3.1.9). Catalysed by enoyl-[acyl-carrier protein] reductase I: 112287039, 112292915. Alternatively: Octanoyl-[acp] + NADP+ <=> trans-Oct-2-enoyl-[acp] + NADPH + H+ (R04959, EC 1.3.1.10, 1.3.1.-). Catalysed by enoyl-[acyl-carrier protein] reductase I: 112287039, 112292915; mitochondrial enoyl-[acyl-carrier protein] reductase / trans-2-enoyl-CoA reductase: 112287087, 112274334.
(13) Octanoyl-[acp] + Malonyl-[acyl-carrier protein] => 3-Oxodecanoyl-[acp]. Octanoyl-[acp] + Malonyl-[acyl-carrier protein] <=> 3-Oxodecanoyl-[acp] + CO2 + Acyl-carrier protein (R04960, EC 2.3.1.179). Catalysed by 3-oxoacyl-[acyl-carrier-protein] synthase II: 112277887, 112281478, 112281716, 112289566, 112290212, 112289977, 112290697, 112290879.
(14) 3-Oxodecanoyl-[acp] <=> (3R)-3-Hydroxydecanoyl-[acyl-carrier protein]. (3R)-3-Hydroxydecanoyl-[acyl-carrier protein] + NADP+ <=> 3-Oxodecanoyl-[acp] + NADPH (R04534, EC 1.1.1.100). Catalysed by 3-oxoacyl-[acyl-carrier protein] reductase: 112272853, 112295544.
(15) (3R)-3-Hydroxydecanoyl-[acyl-carrier protein] <=> trans-Dec-2-enoyl-[acp]. (3R)-3-Hydroxydecanoyl-[acyl-carrier protein] <=> trans-Dec-2-enoyl-[acp] + H2O (R04535, EC 4.2.1.59). Catalysed by 3-hydroxyacyl-[acyl-carrier-protein] dehydratase: 112276234, 112276754, 112291006.
(16) trans-Dec-2-enoyl-[acp] <=> Decanoyl-[acp]. Decanoyl-[acp] + NAD+ <=> trans-Dec-2-enoyl-[acp] + NADH + H+ (R04961, EC 1.3.1.9). Catalysed by enoyl-[acyl-carrier protein] reductase I: 112287039, 112292915. Alternatively: Decanoyl-[acp] + NADP+ <=> trans-Dec-2-enoyl-[acp] + NADPH + H+ (R04962, EC 1.3.1.10, 1.3.1.-). Catalysed by enoyl-[acyl-carrier protein] reductase I: 112287039, 112292915; mitochondrial enoyl-[acyl-carrier protein] reductase / trans-2-enoyl-CoA reductase: 112287087, 112274334.
(17) Decanoyl-[acp] + Malonyl-[acyl-carrier protein] => 3-Oxododecanoyl-[acp]. Decanoyl-[acp] + Malonyl-[acyl-carrier protein] <=> 3-Oxododecanoyl-[acp] + CO2 + Acyl-carrier protein (R04963, EC 2.3.1.179). Catalysed by 3-oxoacyl-[acyl-carrier-protein] synthase II: 112277887, 112281478, 112281716, 112289566, 112290212, 112289977, 112290697, 112290879.
(18) 3-Oxododecanoyl-[acp] <=> (3R)-3-Hydroxydodecanoyl-[acyl-carrier protein]. (3R)-3-Hydroxydodecanoyl-[acyl-carrier protein] + NADP+ <=> 3-Oxododecanoyl-[acp] + NADPH + H+ (R04964, EC 1.1.1.100). Catalysed by 3-oxoacyl-[acyl-carrier protein] reductase: 112272853, 112295544.
(19) (3R)-3-Hydroxydodecanoyl-[acyl-carrier protein] <=> trans-Dodec-2-enoyl-[acp]. (3R)-3-Hydroxydodecanoyl-[acyl-carrier protein] <=> trans-Dodec-2-enoyl-[acp] + H2O (R04965, EC 4.2.1.59). Catalysed by 3-hydroxyacyl-[acyl-carrier-protein] dehydratase: 112276234, 112276754, 112291006.
(20) trans-Dodec-2-enoyl-[acp] <=> Dodecanoyl-[acyl-carrier protein]. Dodecanoyl-[acyl-carrier protein] + NAD+ <=> trans-Dodec-2-enoyl-[acp] + NADH + H+ (R04724, EC 1.3.1.9). Catalysed by enoyl-[acyl-carrier protein] reductase I: 112287039, 112292915. Alternatively: Dodecanoyl-[acyl-carrier protein] + NADP+ <=> trans-Dodec-2-enoyl-[acp] + NADPH + H+ (R04725, EC 1.3.1.10, 1.3.1.-). Catalysed by enoyl-[acyl-carrier protein] reductase I: 112287039, 112292915; mitochondrial enoyl-[acyl-carrier protein] reductase / trans-2-enoyl-CoA reductase: 112287087, 112274334.
(21) Dodecanoyl-[acyl-carrier protein] + Malonyl-[acyl-carrier protein] => 3-Oxotetradecanoyl-[acp]. Dodecanoyl-[acyl-carrier protein] + Malonyl-[acyl-carrier protein] <=> 3-Oxotetradecanoyl-[acp] + CO2 + Acyl-carrier protein (R04726, EC 2.3.1.179). Catalysed by 3-oxoacyl-[acyl-carrier-protein] synthase II: 112277887, 112281478, 112281716, 112289566, 112290212, 112289977, 112290697, 112290879.
(22) 3-Oxotetradecanoyl-[acp] <=> (3R)-3-Hydroxytetradecanoyl-[acyl-carrier protein]. (3R)-3-Hydroxytetradecanoyl-[acyl-carrier protein] + NADP+ <=> 3-Oxotetradecanoyl-[acp] + NADPH + H+ (R04566, EC 1.1.1.100). Catalysed by 3-oxoacyl-[acyl-carrier protein] reductase: 112272853, 112295544.
(23) (3R)-3-Hydroxytetradecanoyl-[acyl-carrier protein] <=> trans-Tetradec-2-enoyl-[acp]. (3R)-3-Hydroxytetradecanoyl-[acyl-carrier protein] <=> trans-Tetradec-2-enoyl-[acp] + H2O (R04568, EC 4.2.1.59). Catalysed by 3-hydroxyacyl-[acyl-carrier-protein] dehydratase: 112276234, 112276754, 112291006.
(24) trans-Tetradec-2-enoyl-[acp] <=> Tetradecanoyl-[acp]. Tetradecanoyl-[acp] + NAD+ <=> trans-Tetradec-2-enoyl-[acp] + NADH + H+ (R04966, EC 1.3.1.9). Catalysed by enoyl-[acyl-carrier protein] reductase I: 112287039, 112292915. Alternatively: Tetradecanoyl-[acp] + NADP+ <=> trans-Tetradec-2-enoyl-[acp] + NADPH + H+ (R04967, EC 1.3.1.10, 1.3.1.-). Catalysed by enoyl-[acyl-carrier protein] reductase I: 112287039, 112292915; mitochondrial enoyl-[acyl-carrier protein] reductase / trans-2-enoyl-CoA reductase: 112287087, 112274334.
(25) Tetradecanoyl-[acp] + Malonyl-[acyl-carrier protein] => 3-Oxohexadecanoyl-[acp]. Tetradecanoyl-[acp] + Malonyl-[acyl-carrier protein] <=> 3-Oxohexadecanoyl-[acp] + CO2 + Acyl-carrier protein (R04968, EC 2.3.1.179). Catalysed by 3-oxoacyl-[acyl-carrier-protein] synthase II: 112277887, 112281478, 112281716, 112289566, 112290212, 112289977, 112290697, 112290879.
(26) 3-Oxohexadecanoyl-[acp] <=> (3R)-3-Hydroxypalmitoyl-[acyl-carrier protein]. (3R)-3-Hydroxypalmitoyl-[acyl-carrier protein] + NADP+ <=> 3-Oxohexadecanoyl-[acp] + NADPH + H+ (R04543, EC 1.1.1.100). Catalysed by 3-oxoacyl-[acyl-carrier protein] reductase: 112272853, 112295544.
(27) (3R)-3-Hydroxypalmitoyl-[acyl-carrier protein] <=> trans-Hexadec-2-enoyl-[acp]. (3R)-3-Hydroxypalmitoyl-[acyl-carrier protein] <=> trans-Hexadec-2-enoyl-[acp] + H2O (R04544, EC 4.2.1.59). Catalysed by 3-hydroxyacyl-[acyl-carrier-protein] dehydratase: 112276234, 112276754, 112291006.
(28) trans-Hexadec-2-enoyl-[acp] <=> Hexadecanoyl-[acp]. Hexadecanoyl-[acp] + NAD+ <=> trans-Hexadec-2-enoyl-[acp] + NADH + H+ (R04969, EC 1.3.1.9). Catalysed by enoyl-[acyl-carrier protein] reductase I: 112287039, 112292915. Alternatively: Hexadecanoyl-[acp] + NADP+ <=> trans-Hexadec-2-enoyl-[acp] + NADPH + H+ (R04970, EC 1.3.1.10, 1.3.1.-). Catalysed by enoyl-[acyl-carrier protein] reductase I: 112287039, 112292915; mitochondrial enoyl-[acyl-carrier protein] reductase / trans-2-enoyl-CoA reductase: 112287087, 112274334.

Fatty acid biosynthesis, initiation (module M00082, complete in this genome):
(1) Acetyl-CoA <=> Malonyl-CoA. ATP + Acetyl-CoA + HCO3- <=> ADP + Orthophosphate + Malonyl-CoA (R00742, EC 6.4.1.2). Catalysed by acetyl-CoA carboxylase, biotin carboxylase subunit: 112276517, 112285309; acetyl-CoA carboxylase carboxyl transferase subunit alpha: 112272799, 112274477, 112275096; acetyl-CoA carboxylase carboxyl transferase subunit beta: accD (2546800); acetyl-CoA carboxylase biotin carboxyl carrier protein: 112278522, 112293072; acetyl-CoA carboxylase / biotin carboxylase 1: 112281694, 112290690.
(2) Malonyl-CoA => Malonyl-[acyl-carrier protein]. Malonyl-CoA + Acyl-carrier protein <=> CoA + Malonyl-[acyl-carrier protein] (R01626, EC 2.3.1.39). Catalysed by [acyl-carrier-protein] S-malonyltransferase: 112273646.
(3) From the substrate of step 1: Acetyl-CoA => Acetyl-[acyl-carrier protein]. Reaction R01624. No gene is listed for this step.
(4) Acetyl-[acyl-carrier protein] + Malonyl-[acyl-carrier protein] => Acetoacetyl-[acp]. Reaction R04355 (112277887, 112281478, 112281716, 112289566, 112290212, 112289977, 112290697, 112290879), as in step 1 of module M00083.
* Alternative to steps 3-4: Acetyl-CoA + Malonyl-[acyl-carrier protein] => Acetoacetyl-[acp]. Acetyl-CoA + Malonyl-[acyl-carrier protein] <=> Acetoacetyl-[acp] + CoA + CO2 (R10707, EC 2.3.1.180). Catalysed by 3-oxoacyl-[acyl-carrier-protein] synthase III: 112279191, 112284603, 112288972.

Further reactions:
* Hexadecanoic acid => Palmitoyl-CoA. ATP + Hexadecanoic acid + CoA <=> AMP + Palmitoyl-CoA + Diphosphate (R01280, EC 6.2.1.3). Catalysed by long-chain-fatty-acid---CoA ligase: 112274105, 112274403, 112275069, 112275998, 112282782, 112280039, 112282871, 112284102, 112289934, 112295703, 112295588.
* Acyl-[acyl-carrier protein] + Malonyl-[acyl-carrier protein] => 3-Oxoacyl-[acyl-carrier protein]. Acyl-[acyl-carrier protein] + Malonyl-[acyl-carrier protein] <=> 3-Oxoacyl-[acyl-carrier protein] + CO2 + Acyl-carrier protein (R02768, EC 2.3.1.179). Catalysed by 3-oxoacyl-[acyl-carrier-protein] synthase II: 112277887, 112281478, 112281716, 112289566, 112290212, 112289977, 112290697, 112290879.
* 3-Oxoacyl-[acyl-carrier protein] <=> (3R)-3-Hydroxyacyl-[acyl-carrier protein]. (3R)-3-Hydroxyacyl-[acyl-carrier protein] + NADP+ <=> 3-Oxoacyl-[acyl-carrier protein] + NADPH + H+ (R02767, EC 1.1.1.100). Catalysed by 3-oxoacyl-[acyl-carrier protein] reductase: 112272853, 112295544.
* (3R)-3-Hydroxyacyl-[acyl-carrier protein] <=> trans-2,3-Dehydroacyl-[acyl-carrier protein]. (3R)-3-Hydroxyacyl-[acyl-carrier protein] <=> trans-2,3-Dehydroacyl-[acyl-carrier protein] + H2O (R10208, EC 4.2.1.59). Catalysed by 3-hydroxyacyl-[acyl-carrier-protein] dehydratase: 112276234, 112276754, 112291006.
* trans-2,3-Dehydroacyl-[acyl-carrier protein] <=> Acyl-[acyl-carrier protein]. Acyl-[acyl-carrier protein] + NAD+ <=> trans-2,3-Dehydroacyl-[acyl-carrier protein] + NADH + H+ (R01403, EC 1.3.1.9). Catalysed by enoyl-[acyl-carrier protein] reductase I: 112287039, 112292915.
* trans-2,3-Dehydroacyl-[acyl-carrier protein] <=> Acyl-[acyl-carrier protein]. Acyl-[acyl-carrier protein] + NADP+ <=> trans-2,3-Dehydroacyl-[acyl-carrier protein] + NADPH + H+ (R01404, EC 1.3.1.10, 1.3.1.-). Catalysed by enoyl-[acyl-carrier protein] reductase I: 112287039, 112292915; mitochondrial enoyl-[acyl-carrier protein] reductase / trans-2-enoyl-CoA reductase: 112287087, 112274334.
* Hexadecanoyl-[acp] + Malonyl-[acyl-carrier protein] => 3-Oxostearoyl-[acp]. Hexadecanoyl-[acp] + Malonyl-[acyl-carrier protein] <=> 3-Oxostearoyl-[acp] + Acyl-carrier protein + CO2 (R07762, EC 2.3.1.179). Catalysed by 3-oxoacyl-[acyl-carrier-protein] synthase II: 112277887, 112281478, 112281716, 112289566, 112290212, 112289977, 112290697, 112290879.
* 3-Oxostearoyl-[acp] <=> (3R)-3-Hydroxyoctadecanoyl-[acyl-carrier protein]. 3-Oxostearoyl-[acp] + NADPH + H+ <=> (3R)-3-Hydroxyoctadecanoyl-[acyl-carrier protein] + NADP+ (R07763, EC 1.1.1.100). Catalysed by 3-oxoacyl-[acyl-carrier protein] reductase: 112272853, 112295544.
* (3R)-3-Hydroxyoctadecanoyl-[acyl-carrier protein] <=> (2E)-Octadecenoyl-[acp]. (3R)-3-Hydroxyoctadecanoyl-[acyl-carrier protein] <=> (2E)-Octadecenoyl-[acp] + H2O (R07764, EC 2.3.1.-, 4.2.1.-). Catalysed by 3-hydroxyacyl-[acyl-carrier-protein] dehydratase: 112276234, 112276754, 112291006.
* (2E)-Octadecenoyl-[acp] <=> Octadecanoyl-[acyl-carrier protein]. (2E)-Octadecenoyl-[acp] + NADH + H+ <=> Octadecanoyl-[acyl-carrier protein] + NAD+ (R07765, EC 1.3.1.9). Catalysed by enoyl-[acyl-carrier protein] reductase I: 112287039, 112292915.
* Octadecanoyl-[acyl-carrier protein] => Oleoyl-[acyl-carrier protein]. Octadecanoyl-[acyl-carrier protein] + 2 Reduced ferredoxin + Oxygen + 2 H+ <=> Oleoyl-[acyl-carrier protein] + 2 Oxidized ferredoxin + 2 H2O (R03370, EC 1.14.19.2). Catalysed by acyl-[acyl-carrier protein] desaturase: 112280634, 112281526, 112281424, 112289744, 112290196, 112290071, 112288071.
* Oleoyl-[acyl-carrier protein] => (9Z)-Octadecenoic acid. Oleoyl-[acyl-carrier protein] + H2O <=> Acyl-carrier protein + (9Z)-Octadecenoic acid (R02814, EC 3.1.2.14). Catalysed by fatty acyl-ACP thioesterase A: 112277618, 112291669, 112294154, 112293081.
* Octadecanoyl-[acyl-carrier protein] => Octadecanoic acid. Octadecanoyl-[acyl-carrier protein] + H2O <=> Acyl-carrier protein + Octadecanoic acid (R08163, EC 3.1.2.14). Catalysed by fatty acyl-ACP thioesterase A: 112277618, 112291669, 112294154, 112293081.
* Octanoyl-[acp] => Octanoic acid. Octanoyl-[acp] + H2O <=> Acyl-carrier protein + Octanoic acid (R08157, EC 3.1.2.21). Catalysed by fatty acyl-ACP thioesterase B: 112274563, 112274729, 112295522, 112292328, 112294324.
* Decanoyl-[acp] => Decanoic acid. Decanoyl-[acp] + H2O <=> Acyl-carrier protein + Decanoic acid (R08158, EC 3.1.2.21). Catalysed by fatty acyl-ACP thioesterase B: 112274563, 112274729, 112295522, 112292328, 112294324.
* Dodecanoyl-[acyl-carrier protein] => Dodecanoic acid. Dodecanoyl-[acyl-carrier protein] + H2O <=> Acyl-carrier protein + Dodecanoic acid (R04014, EC 3.1.2.14, 3.1.2.21). Catalysed by fatty acyl-ACP thioesterase B: 112274563, 112274729, 112295522, 112292328, 112294324.
* Tetradecanoyl-[acp] => Tetradecanoic acid. Tetradecanoyl-[acp] + H2O <=> Acyl-carrier protein + Tetradecanoic acid (R08159, EC 3.1.2.14). Catalysed by fatty acyl-ACP thioesterase B: 112274563, 112274729, 112295522, 112292328, 112294324.
* Hexadecanoyl-[acp] => Hexadecanoic acid. Hexadecanoyl-[acp] + H2O <=> Acyl-carrier protein + Hexadecanoic acid (R01706, EC 3.1.2.14). Catalysed by fatty acyl-ACP thioesterase B: 112274563, 112274729, 112295522, 112292328, 112294324.
* Hexadecanoyl-[acp] => Hexadecenoyl-[acyl-carrier protein]. Hexadecanoyl-[acp] + 2 Reduced ferredoxin + Oxygen + 2 H+ <=> Hexadecenoyl-[acyl-carrier protein] + 2 Oxidized ferredoxin + 2 H2O (R08161, EC 1.14.19.2). Catalysed by acyl-[acyl-carrier protein] desaturase: 112280634, 112281526, 112281424, 112289744, 112290196, 112290071, 112288071.
* Hexadecenoyl-[acyl-carrier protein] => (9Z)-Hexadecenoic acid. Hexadecenoyl-[acyl-carrier protein] + H2O <=> Acyl-carrier protein + (9Z)-Hexadecenoic acid (R08162, EC 3.1.2.14). Catalysed by fatty acyl-ACP thioesterase A: 112277618, 112291669, 112294154, 112293081.
* Long-chain fatty acid => Long-chain acyl-CoA. ATP + Long-chain fatty acid + CoA <=> AMP + Diphosphate + Long-chain acyl-CoA (R00390, EC 6.2.1.3). Catalysed by long-chain-fatty-acid---CoA ligase: 112274105, 112274403, 112275069, 112275998, 112282782, 112280039, 112282871, 112284102, 112289934, 112295703, 112295588.
* Malonate => Malonyl-CoA. ATP + Malonate + CoA <=> AMP + Diphosphate + Malonyl-CoA (R12300, EC 6.2.1.76, 6.2.1.-). Catalysed by malonyl-CoA/methylmalonyl-CoA synthetase: 112284600, 112296160.
* Long-chain acyl-[acyl-carrier protein] => Long-chain fatty acid. Long-chain acyl-[acyl-carrier protein] + H2O <=> Acyl-carrier protein + Long-chain fatty acid (R12329, EC 3.1.2.14, 3.1.2.21). Catalysed by fatty acyl-ACP thioesterase B: 112274563, 112274729, 112295522, 112292328, 112294324; fatty acyl-ACP thioesterase A: 112277618, 112291669, 112294154, 112293081.

Other genes on the map:
* 112273053: acyl carrier protein 2, mitochondrial-like [K03955]
* 112275974: acyl carrier protein 2, mitochondrial-like [K03955]
* 112276321: uncharacterized protein LOC112276321 [K03955]
* 112276355: acyl carrier protein 2, mitochondrial-like [K03955]
* 112290841: uncharacterized protein LOC112290841 [K03955]

Modules complete in this genome:
* beta-Oxidation, acyl-CoA synthesis (M00086)
* Fatty acid biosynthesis, initiation (M00082)
* Fatty acid biosynthesis, elongation (M00083)
